Organism: Prevotella corporis. Proteins placed by automatic annotation (unreviewed entries).

Sub-pathway: GMP from XMP (L-Gln route)
Step 1 of 1: GMP synthase (glutamine-hydrolyzing) (EC 6.3.5.2). Genes: guaA (HMPREF3226_01134, A0A133QAL2)
  XMP + L-glutamine + ATP + H2O = GMP + L-glutamate + AMP + diphosphate + 2 H(+) [RHEA:11680]

Pathway: GMP biosynthesis (purine metabolism) in Prevotella corporis.
